Secologanin and strictosidine biosynthesis

Organism: Selaginella moellendorffii
Source: Plant Reactome R-SMO-1119438; GO: terpenoid biosynthetic process (GO:0016114)

Inferred computationally, by protein orthology, from the curated rice pathway; names of forms and residue numbers follow that pathway's proteins.

Parent pathway: Secondary metabolism

Steps in order:

Reaction 1: Aromatic-L-amino-acid decarboxylase
Equation: L-Trp → CO2 + tryptamine
Location: cytosol
Enzyme or catalyst: Homologues of Tryptophan decarboxylase (LOC_OS08G04560.1), aromatic-L-amino-acid decarboxylase activity (EC 4.1.1.28)
Where:
  L-Trp = L-tryptophan zwitterion
  Homologues of Tryptophan decarboxylase (LOC_OS08G04560.1) = any of LOC9649083, LOC9631175, LOC9639938, LOC9631762, TYDC4A, LOC9660958, LOC9631636, LOC9631173, LOC9634656
Followed by: step 2
Leads on, in another pathway, to: tryptamine+O2+NADPH->N-hydroxyl-tryptamine+H2O+NADP+ (in IAA biosynthesis I)

Reaction 2: Strictosidine synthase
Equation: tryptamine + secologanin → strictosidine + H2O
Location: cytosol
Enzyme or catalyst: strictosidine synthase, strictosidine synthase activity (EC 3.5.99.13)
Where:
  strictosidine = 3alpha(S)-strictosidine
  strictosidine synthase = any of Homologues of strictosidine synthase (LOC_OS10G39710.1), Homologues of strictosidine synthase (LOC_OS03G53950.1), Homologues of strictosidine synthase (LOC_OS03G15710.1)
  Homologues of strictosidine synthase (LOC_OS10G39710.1) = any of LOC9660725, LOC9660675, LOC9649449, SELMODRAFT_428783, LOC9638599, LOC9646074, LOC9640863
  Homologues of strictosidine synthase (LOC_OS03G53950.1) = any of SELMODRAFT_231921, SELMODRAFT_230896, SELMODRAFT_108020, LOC9645055
  Homologues of strictosidine synthase (LOC_OS03G15710.1) = any of LOC9633848, SELMODRAFT_448383, SELMODRAFT_426700, LOC9661539

Members (24): LOC9631173, LOC9631175, LOC9631636, LOC9631762, LOC9633848, LOC9634656, LOC9638599, LOC9639938, LOC9640863, LOC9645055, LOC9646074, LOC9649083, LOC9649449, LOC9660675, LOC9660725, LOC9660958, LOC9661539, SELMODRAFT_108020, SELMODRAFT_230896, SELMODRAFT_231921, SELMODRAFT_426700, SELMODRAFT_428783, SELMODRAFT_448383, TYDC4A